EMBL GEMs Legionella fallonii LLAP 10: Fatty acid activation
Organism: Legionella fallonii LLAP 10
6 reactions and 4 genes.
The model file names no subsystems; reactions are grouped by the subsystem or pathway that their identifiers have in BiGG, VMH, KEGG or MetaCyc, so a group may be only a fragment of its pathway.

1. Fatty acid  CoA ligase  hexadecanoate, EC 6.2.1.3
   ATP + CoA + Hexadecanoate (n-C16:0) => AMP + Palmitoyl-CoA (n-C16:0CoA) + Diphosphate  (cytosol)
   Genes: WP_045096308.1 or WP_045096891.1 or WP_052673909.1 or WP_084602230.1

2. Fatty acid  CoA ligase  hexadecenoate
   ATP + CoA + Hexadecenoate (n-C16:1) => AMP + Hexadecenoyl-CoA (n-C16:1CoA) + Diphosphate  (cytosol)
   Genes: WP_045096308.1 or WP_045096891.1 or WP_084602230.1

3. Fatty acid  CoA ligase  octadecanoate, EC 6.2.1.3
   ATP + CoA + Octadecanoate (n-C18:0) => AMP + Diphosphate + Stearoyl-CoA (n-C18:0CoA)  (cytosol)
   Genes: WP_045096308.1 or WP_084602230.1

4. Fatty acid  CoA ligase  octadecenoate
   ATP + CoA + Octadecenoate (n-C18:1) => AMP + Octadecenoyl-CoA (n-C18:1CoA) + Diphosphate  (cytosol)
   Genes: WP_045096308.1 or WP_045096891.1 or WP_084602230.1

5. Fatty-acid--CoA ligase
   ATP + CoA + Arachidic acid => AMP + Diphosphate + Arachidyl coenzyme A  (cytosol)
   Genes: WP_045096308.1 or WP_084602230.1

6. Fatty-acid--CoA ligase (octanoate), EC 6.2.1.3
   ATP + CoA + Octanoate (n-C8:0) => AMP + Octanoyl-CoA (n-C8:0CoA) + Diphosphate  (cytosol)
   Genes: WP_045096308.1 or WP_084602230.1